Type III secretion system in Agarivorans gilvus WH0801

Genome GCF_001420915.1 (Gammaproteobacteria); 5 of 37 orthologous groups present.

- FlgN, Flagellar biosynthesis/type III secretory pathway chaperone FlgN (COG3418): AR383_RS04825 (WP_055732116.1, 139 aa)
- MltE, Lytic murein transglycosylase or regulatory protein (may contain LysM/invasin domain), includes type III secretion system proteins IagB/IpgF/YsaH (COG0741): AR383_RS02685 (WP_055731735.1, 196 aa), AR383_RS06010 (WP_083481511.1, 647 aa), AR383_RS19690 (WP_055734674.1, 529 aa)
- SctL, Flagellar biosynthesis/Type III secretion system stator protein FliH/YscL/OrgB/HrpE, SctL family (COG1317): AR383_RS05320 (WP_055732208.1, 297 aa)
- SctN, Flagellar biosynthesis/Type III secretion system ATPase FliI/YscN/InvC/EscN, SctN family (COG1157): AR383_RS05315 (WP_055732207.1, 452 aa)
- SctQ, Flagellar biosynthesis/Type III secretion system protein FliN/YscQ/SpaO/HrcQ, SctQ family (COG1886): AR383_RS05290 (WP_055732203.1, 123 aa)
Not found in this genome: LcrH (COG6021), LcrQ (COG6030), SctA (COG6009), SctB (COG6010), SctD (COG6011), SctE (COG5613), SctF (COG6012), SctG (COG3126), SctI (COG6013), SctJ (COG4669), SctK (COG6014), SctO (COG6015), SctP (COG6016), SctR (COG4790), SctS (COG4794), SctT (COG4791), SctU (COG4792), SctV (COG4789), SctW (COG6017), SycN (COG6023), TyeA (COG6024), YlqH (COG2257), YopE (COG6025), YopH (COG5599), YopM (COG4886), YopP (COG6026), YopR (COG6028), YopT (COG6029), YscB (COG6020), YscE (COG6019), YscG (COG6018), YscX (COG6022)
